A KEGG organism pathway
Organism: Allocoprobacillus halotolerans (Prokaryotes > Bacteria > other Bacillota > Allocoprobacillus)
Genes are placed on KEGG's reference pathway by orthology. The organism may not use every step.

Reaction sequence 1 (genes listed for only part of it)
1) Phosphoenolpyruvate + D-Erythrose 4-phosphate => 2-Dehydro-3-deoxy-D-arabino-heptonate 7-phosphate. Phosphoenolpyruvate + D-Erythrose 4-phosphate + H2O <=> 2-Dehydro-3-deoxy-D-arabino-heptonate 7-phosphate + Orthophosphate (R01826, EC 2.5.1.54). Catalysed by 3-deoxy-7-phosphoheptulonate synthase: aroF (NMU03_10820), aroF (NMU03_10830).
2) 2-Dehydro-3-deoxy-D-arabino-heptonate 7-phosphate => 3-Dehydroquinate. 2-Dehydro-3-deoxy-D-arabino-heptonate 7-phosphate <=> 3-Dehydroquinate + Orthophosphate (R03083, EC 4.2.3.4). Catalysed by 3-dehydroquinate synthase: aroB (NMU03_10835).
3) 3-Dehydroquinate <=> 3-Dehydroshikimate. 3-Dehydroquinate <=> 3-Dehydroshikimate + H2O (R03084, EC 4.2.1.10). Catalysed by 3-dehydroquinate dehydratase I: aroD (NMU03_02525).
4) 3-Dehydroshikimate <=> Shikimate. Reaction R02413. No gene is listed for this step.
5) Shikimate => Shikimate 3-phosphate. ATP + Shikimate <=> ADP + Shikimate 3-phosphate (R02412, EC 2.7.1.71). Catalysed by shikimate kinase: NMU03_10855.
6) Shikimate 3-phosphate <=> 5-O-(1-Carboxyvinyl)-3-phosphoshikimate. Phosphoenolpyruvate + Shikimate 3-phosphate <=> Orthophosphate + 5-O-(1-Carboxyvinyl)-3-phosphoshikimate (R03460, EC 2.5.1.19). Catalysed by 3-phosphoshikimate 1-carboxyvinyltransferase: aroA (NMU03_10840).
7) 5-O-(1-Carboxyvinyl)-3-phosphoshikimate => Chorismate. 5-O-(1-Carboxyvinyl)-3-phosphoshikimate <=> Chorismate + Orthophosphate (R01714, EC 4.2.3.5). Catalysed by chorismate synthase: aroC (NMU03_10845).

Reaction sequence 2
1) Chorismate <=> Prephenate (R01715, EC 5.4.99.5). Catalysed by chorismate mutase / prephenate dehydratase: NMU03_10850.
2) Prephenate <=> 3-(4-Hydroxyphenyl)pyruvate. Prephenate + NAD+ <=> 3-(4-Hydroxyphenyl)pyruvate + CO2 + NADH + H+ (R01728, EC 1.3.1.12). Catalysed by prephenate dehydrogenase: NMU03_13185.
3) 3-(4-Hydroxyphenyl)pyruvate <=> L-Tyrosine. L-Tyrosine + 2-Oxoglutarate <=> 3-(4-Hydroxyphenyl)pyruvate + L-Glutamate (R00734, EC 2.6.1.9). Catalysed by histidinol-phosphate aminotransferase: hisC (NMU03_08890).

Further reactions
* Prephenate => Phenylpyruvate. Prephenate <=> Phenylpyruvate + H2O + CO2 (R01373, EC 4.2.1.51). Catalysed by chorismate mutase / prephenate dehydratase: NMU03_10850.
* Phenylpyruvate <=> L-Phenylalanine. L-Phenylalanine + 2-Oxoglutarate <=> Phenylpyruvate + L-Glutamate (R00694, EC 2.6.1.9). Catalysed by histidinol-phosphate aminotransferase: hisC.
* L-Arogenate => L-Phenylalanine. L-Arogenate <=> L-Phenylalanine + H2O + CO2 (R00691, EC 4.2.1.51). Catalysed by chorismate mutase / prephenate dehydratase: NMU03_10850.

Name of this pathway: Phenylalanine, tyrosine and tryptophan biosynthesis - Allocoprobacillus halotolerans
KEGG pathway ahq00400
Class: Metabolism > Amino acid metabolism
